Organism: Aurantiacibacter atlanticus. Proteins placed by automatic annotation (unreviewed entries).

Sub-pathway: glycine from L-serine
Step 1 of 1: glycine hydroxymethyltransferase (EC 2.1.2.1). Genes: glyA (CP97_10430, A0A0H4W1I1)
  (6R)-5,10-methylene-5,6,7,8-tetrahydrofolate + glycine + H2O = (6S)-5,6,7,8-tetrahydrofolate + L-serine [RHEA:15481]

Pathway: glycine biosynthesis (amino-acid biosynthesis) in Aurantiacibacter atlanticus.
